Organism: Helianthus annuus
Source: MapMan bin assignment (PLAZA 5.0)

Genes assigned to this bin (18):
HanXRQChr01g0022311, HanXRQChr04g0117421, HanXRQChr04g0119001, HanXRQChr07g0196741, HanXRQChr09g0255591, HanXRQChr10g0278401, HanXRQChr10g0282221, HanXRQChr10g0300691, HanXRQChr10g0310011, HanXRQChr10g0310021, HanXRQChr10g0310031, HanXRQChr10g0310041, HanXRQChr11g0323881, HanXRQChr11g0336911, HanXRQChr13g0405111, HanXRQChr14g0435961, HanXRQChr15g0493031, HanXRQChr15g0493041

MapMan bin: Cell wall organisation > cell wall proteins > hydroxyproline-rich glycoprotein activities > arabinogalactan-protein activities > Xylogen-type arabinogalactan protein (XYP/XYLP)
Identifier: 21.4.1.1.4
Parent bin: Cell wall organisation > cell wall proteins > hydroxyproline-rich glycoprotein activities > arabinogalactan-protein activities
